Target: BRCA2
Organism: Homo sapiens
Evidence: text mining, prediction, high-throughput screens or automatic expansion of pathway diagrams; not curated as such by hand
Identifier: P51587
Protein name: Breast cancer type 2 susceptibility protein

Text-mined or predicted regulation:
CDK4 (Cyclin-dependent kinase 4) acts on BRCA2 [Sparser; PMID 27155130]
MRE11 (Double-strand break repair protein MRE11) acts on BRCA2 [REACH; PMID 22735704]
KDM5B (Lysine-specific demethylase 5B) induces transcription of BRCA2 [ExTRI; PMID 18940788]
Transcription factors without a cited paper, each regulates transcription of BRCA2: CTCF, FOXA1, GATA3, PRDM14, STAT1, TFAP2C [PAZAR, DoRothEA confidence D]; ETS1 [RegNetwork, TRED, DoRothEA confidence D]; STAT2 [ReMap, DoRothEA confidence D]
Phosphorylation at Ser3291 by MRE11 [REACH; PMID 22735704]; CDK4 [Sparser; PMID 27155130]; CCND1 [Sparser; PMID 27155130]